Path2Models BMID000000141714: Chlorocyclohexane and chlorobenzene degradation
Organism: Anoxybacillus flavithermus (strain DSM 21510 / WK1)
2 reactions and 1 gene.
The model assigns no subsystems; reactions are grouped by the KEGG pathway of their KEGG reaction, so a group may be only a fragment of its pathway. Arrows are two-way because the pipeline did not curate directions.

reaction | equation | compartment | EC | gene rule | PMID
4-Carboxymethylenebut-2-en-4-olide lactonohydrolase | H2O + 4-carboxylatomethylenebut-2-en-4-olide <=> H(+) + maleylacetate | intracellular | 3.1.1.45 | MetaCyc_GHEO_2282_MONOMER | -
4-carboxymethylenebut-2-en-4-olide lactonohydrolase | H2O + trans-dienelactone <=> H(+) + maleylacetate | intracellular | 3.1.1.45 | MetaCyc_GHEO_2282_MONOMER | -